Primary immunodeficiency - Mus pahari (shrew mouse)
KEGG pathway mpah05340
Organism: Mus pahari (shrew mouse) (Eukaryotes > Animals > Mammals > Rodents)
Projected from a reference pathway through KEGG orthologs, so not all of it need apply to this organism.
Class: Human Diseases > Immune disease

[Genes]
Ada (110318945): adenosine deaminase [K01488; EC 3.5.4.4]
Cd40 (110318846): tumor necrosis factor receptor superfamily member 5 isoform X1 [K03160]
Cd40lg (110314146): CD40 ligand [K03161]
Ung (110312989): uracil-DNA glycosylase isoform X1 [K03648; EC 3.2.2.27]
Il2rg (110313918): cytokine receptor common subunit gamma isoform X1 [K05070]
Il7r (110329173): interleukin-7 receptor subunit alpha [K05072]
Tnfrsf13b (110332615): tumor necrosis factor receptor superfamily member 13B [K05150]
Tnfrsf13c (110335289): tumor necrosis factor receptor superfamily member 13C isoform X1 [K05151]
Tap1 (110335738): antigen peptide transporter 1 isoform X1 [K05653; EC 7.4.2.14]
Tap2 (110335586): antigen peptide transporter 2 [K05654; EC 7.4.2.14]
Lck (110322849): tyrosine-protein kinase Lck isoform X1 [K05856; EC 2.7.10.2]
Cd3d (110328514): T-cell surface glycoprotein CD3 delta chain [K06450]
Cd3e (110328560): T-cell surface glycoprotein CD3 epsilon chain [K06451]
Cd4 (110317139): T-cell surface glycoprotein CD4 isoform X1 [K06454]
Cd8a (110317311): T-cell surface glycoprotein CD8 alpha chain [K06458]
Cd8b (110316834): T-cell surface glycoprotein CD8 beta chain [K06459]
Cd19 (110338459): B-lymphocyte antigen CD19 [K06465]
Ptprc (110321703): receptor-type tyrosine-protein phosphatase C isoform X1 [K06478; EC 3.1.3.48]
Cd79a (110337096): B-cell antigen receptor complex-associated protein alpha chain [K06506]
Igll5 (110329851): immunoglobulin lambda-like polypeptide 1 [K06554]
Icos (110321146): inducible T-cell costimulator [K06713]
Ikbkg (110313464): NF-kappa-B essential modulator isoform X1 [K07210]
110321893: tyrosine-protein kinase ZAP-70 [K07360; EC 2.7.10.2]
Btk (110313310): tyrosine-protein kinase BTK isoform X1 [K07370; EC 2.7.10.2]
Blnk (110333956): B-cell linker protein [K07371]
Ciita (110329620): MHC class II transactivator isoform X1 [K08060; EC 2.7.11.1]
Rfx5 (110320214): DNA-binding protein RFX5 isoform X1 [K08061]
Rfxank (110336546): DNA-binding protein RFXANK isoform X1 [K08062]
Rfxap (110320546): regulatory factor X-associated protein [K08063]
Aire (110326244): autoimmune regulator isoform X1 [K10603]
Rag1 (110319308): V(D)J recombination-activating protein 1 [K10628; EC 2.3.2.27]
Dclre1c (110333641): protein artemis isoform X1 [K10887; EC 3.1.-.-]
Rag2 (110319179): V(D)J recombination-activating protein 2 [K10988]
Aicda (110317038): single-stranded DNA cytosine deaminase [K10989; EC 3.5.4.38]
Jak3 (110337003): tyrosine-protein kinase JAK3 [K11218; EC 2.7.10.2]
Orai1 (110312963): calcium release-activated calcium channel protein 1 [K16056]
